A KEGG organism pathway
Organism: Galdieria sulphuraria (Eukaryotes > Plants > Red algae > Bangiophyceae)
Genes are placed on KEGG's reference pathway by orthology. The organism may not use every step.

## Reactions
OPC8-CoA => trans-2-Enoyl-OPC8-CoA. OPC8-CoA + FAD <=> trans-2-Enoyl-OPC8-CoA + FADH2 (R07888, EC 1.3.3.6). Catalysed by acyl-CoA oxidase: Gasu_21670, Gasu_50940.
trans-2-Enoyl-OPC8-CoA => 3-Oxo-OPC8-CoA. 3-Hydroxy-OPC8-CoA <=> trans-2-Enoyl-OPC8-CoA + H2O (R07889, EC 4.2.1.17). Catalysed by enoyl-CoA hydratase/3-hydroxyacyl-CoA dehydrogenase: Gasu_52740.
trans-2-Enoyl-OPC8-CoA => 3-Oxo-OPC8-CoA. 3-Hydroxy-OPC8-CoA + NAD+ <=> 3-Oxo-OPC8-CoA + NADH + H+ (R07890, EC 1.1.1.211, 1.1.1.35). Catalysed by enoyl-CoA hydratase/3-hydroxyacyl-CoA dehydrogenase: Gasu_52740.
OPC6-CoA => trans-2-Enoyl-OPC6-CoA. OPC6-CoA + FAD <=> trans-2-Enoyl-OPC6-CoA + FADH2 (R07892, EC 1.3.3.6). Catalysed by acyl-CoA oxidase: Gasu_21670, Gasu_50940.
trans-2-Enoyl-OPC6-CoA => 3-Oxo-OPC6-CoA. 3-Hydroxy-OPC6-CoA <=> trans-2-Enoyl-OPC6-CoA + H2O (R07893, EC 4.2.1.17). Catalysed by enoyl-CoA hydratase/3-hydroxyacyl-CoA dehydrogenase: Gasu_52740.
trans-2-Enoyl-OPC6-CoA => 3-Oxo-OPC6-CoA. 3-Hydroxy-OPC6-CoA + NAD+ <=> 3-Oxo-OPC6-CoA + NADH + H+ (R07894, EC 1.1.1.211, 1.1.1.35). Catalysed by enoyl-CoA hydratase/3-hydroxyacyl-CoA dehydrogenase: Gasu_52740.
OPC4-CoA => trans-2-Enoyl-OPC4-CoA. OPC4-CoA + FAD <=> trans-2-Enoyl-OPC4-CoA + FADH2 (R07896, EC 1.3.3.6). Catalysed by acyl-CoA oxidase: Gasu_21670, Gasu_50940.
trans-2-Enoyl-OPC4-CoA => 3-Oxo-OPC4-CoA. 3-Hydroxy-OPC4-CoA <=> trans-2-Enoyl-OPC4-CoA + H2O (R07897, EC 4.2.1.17). Catalysed by enoyl-CoA hydratase/3-hydroxyacyl-CoA dehydrogenase: Gasu_52740.
trans-2-Enoyl-OPC4-CoA => 3-Oxo-OPC4-CoA. 3-Hydroxy-OPC4-CoA + NAD+ <=> 3-Oxo-OPC4-CoA + NADH + H+ (R07898, EC 1.1.1.211, 1.1.1.35). Catalysed by enoyl-CoA hydratase/3-hydroxyacyl-CoA dehydrogenase: Gasu_52740.
Phosphatidylcholine => (9Z,12Z,15Z)-Octadecatrienoic acid. Phosphatidylcholine + H2O <=> 1-Acyl-sn-glycero-3-phosphocholine + (9Z,12Z,15Z)-Octadecatrienoic acid (R07859, EC 3.1.1.4). Catalysed by TAG lipase / steryl ester hydrolase / phospholipase A2 / LPA acyltransferase: Gasu_07310.

This pathway is alpha-Linolenic acid metabolism - Galdieria sulphuraria.
KEGG pathway gsl00592
Class: Metabolism > Lipid metabolism
